L-phenylalanine biosynthesis in Fictibacillus solisalsi

Class: Amino-acid biosynthesis. Proteins placed by automatic annotation (unreviewed entries).

Sub-pathway: phenylpyruvate from prephenate
Step 1 of 1: prephenate dehydratase (EC 4.2.1.51). Genes: SAMN04488137_3998 (A0A1H0A9J7)
  prephenate + H(+) = 3-phenylpyruvate + CO2 + H2O [RHEA:21648]
